UMP biosynthesis via salvage pathway in Weissella kandleri

Class: Pyrimidine metabolism. Proteins placed by automatic annotation (unreviewed entries).

Sub-pathway: UMP from uracil
Step 1 of 1: uracil phosphoribosyltransferase (EC 2.4.2.9). Genes: upp (IV73_GL000450, A0A0R2JLN8)
  UMP + diphosphate = 5-phospho-alpha-D-ribose 1-diphosphate + uracil [RHEA:13017]

Sub-pathway: UMP from uridine
Step 1 of 1: uridine/cytidine kinase (EC 2.7.1.48). Genes: udk (IV73_GL000694, A0A0R2JJN3)
  uridine + ATP = UMP + ADP + H(+) [RHEA:16825]
  cytidine + ATP = CMP + ADP + H(+) [RHEA:24674]
